Organism: Homo sapiens

Predicted complexes listed under this subunit:
[this subunit], STK11IP [hu.MAP3]
[this subunit], HOXA7, NUDT12 [hu.MAP3]
VWA8, [this subunit], BLMH, NUDT12 [hu.MAP3]
VWA8, [this subunit], BLMH, STK11IP, NUDT12 [hu.MAP3]

Subunit: KERA